pinocembrin C-glucosylation

Organism: Spirodela polyrhiza
Source: SpirodelaCyc enzyme list, placed on PMN pathways by enzyme name (computationally predicted pathway/genome database)

Reaction steps:
1. (2S)-pinocembrin + a reduced [NADPH-hemoprotein reductase] + dioxygen => 2,5,7-trihydroxyflavanone + an oxidized [NADPH-hemoprotein reductase] + H2O (EC 1.14.14.162; RXN-14083)
   no enzyme is linked to this step in the database
2. 2,5,7-trihydroxyflavanone + H+ <=> 1-phenyl-3-(2,4,6-trihydroxyphenyl)propane-1,3-dione (RXN-14084; spontaneous)
3. UDP-α-D-glucose + 1-phenyl-3-(2,4,6-trihydroxyphenyl)propane-1,3-dione => 1-phenyl-3-(3-C-glucosyl-2,4,6-trihydroxyphenyl)propane-1,3-dione + UDP + H+ (EC 2.4.1.360; RXN-14085)
   enzyme: 1-phenyl-3-(2,4,6-trihydroxyphenyl)propane-1,3-dione 3-C-glucosyltransferase, encoded by SPIPO10G0035300, SPIPO10G0035500, SPIPO10G0035600
4. 1-phenyl-3-(3-C-glucosyl-2,4,6-trihydroxyphenyl)propane-1,3-dione => 8-C-glucosyl chrysin + H2O (EC 4.2.1.M14; RXN-14087)
   no enzyme is linked to this step in the database
5. 1-phenyl-3-(3-C-glucosyl-2,4,6-trihydroxyphenyl)propane-1,3-dione => H+ + 6-C-glucosyl chrysin + H2O (EC 4.2.1.M14; RXN-14088)
   no enzyme is linked to this step in the database
   follows step 3

Genes (3): SPIPO10G0035300, SPIPO10G0035500, SPIPO10G0035600

Identifier: PWY-7189
Synonyms: C-glucosylchrysin biosynthesis
Pathway class: Flavone Biosynthesis
Linked pathways: (2S)-pinocembrin -> pinobanksin biosynthesis
Expected taxonomic range: Viridiplantae
Expected taxonomic range: Viridiplantae
References: PMID 17404902, 1824129, 16651765, 12026171, 11172671, 20647377, 19411659, 16494903

Summary (from the reference record of this pathway):
C-glycosides are widespread in the plant kingdom and have been shown to occur in at least 20 families of angiosperms. Moreover, they have also been found in insects and microbes [PMID 17404902] and are attributed to a broad range of biological activities. They act as antioxidants [PMID 1824129], show antimicrobial activity [PMID 16651765], facilitate mycorrhizal symbioses [PMID 12026171], screen and protect from UV and are valuable agents in preventing lipoprotein oxidation and cancer development [PMID 11172671] in humans. C-glycosideflavonoids represent the largest group of C-glycosides in plants and are especially dominant in cereals such as maize, wheat and rice [PMID 17404902]. The special attachment of the aglycone directly to the C1 of the pyranose ring of a sugar confers high structural stability to the C-glycosides which even withstand acidic treatment. The pathway has been shown to proceed via 2-hydroxyflavanone precursors. This first committed reaction of the pathway is catalyzed by a flavanone 2-hydroxylase which hydoxylates the corresponding flavanones [PMID 20647377]. The C-glycosyltransferase only acts on the open form of the 2-hydroxyflavanones, i.e. dibenzoylmethane tautomers which are subsequently glycosylated in either the 6C or 8C position of the A ring [PMID 19411659]. In vitro experiments showed that upon acidic treatment the 2-hydroxyflavanone glucosides were dehydrated to the corresponding flavones forming a mixture of 6C and 8C-glycosylflavones. However, in planta experiments demonstrated the existence of a C-glycosylflavanone dehydratase which preferentially catalyzed the formation of 6C-glycosylflavones [PMID 19411659]. C-glycosylflavones extracted from rice revealed a pattern of β-D-glucose attached to 6C and β-D-arabinopyranose attached to 8C of the A-ring whereas in wheat the pattern was β-D-glucose in 6C and β-D-xylopyranose in the 8C position [PMID 16494903]. To date the characterized C-glycosyltransferases only act on UDP-α-D-glucose in vitro [PMID 19411659] and the question whether or not one or more C-glycosyltransferases are involved in the pathway remains to be shown. Besides 8C-hexosyl chrysin and 6C-hexosyl chrysin various other C-glycosylflavones in cereals are produced from either (2S)-naringenin (see C-glycosylflavone biosynthesis I) or eriodictyol (see C-glycosylflavone biosynthesis II).
